One subsystem of EMBL GEMs Bacillus krulwichiae AM31D, a genome-scale metabolic model of Bacillus krulwichiae AM31D: 3 reactions and 2 genes.
The model file names no subsystems; reactions are grouped by the subsystem or pathway that their identifiers have in BiGG, VMH, KEGG or MetaCyc, so a group may be only a fragment of its pathway.

- H2O + Xylan (12 backbone units, 3 glcur side chain) → Xylan (4 backbone units, 1 glcur side chain) + Xylan (8 backbone units, 2 glcur side chain) in the extracellular space. Xylanase (endo-acting) (extracellular), encoded by WP_084372518.1.
- H2O + Xylan (8 backbone units, 2 glcur side chain) → 2 Xylan (4 backbone units, 1 glcur side chain) in the extracellular space. Xylanase (endo-acting) (extracellular), encoded by WP_084372518.1.
- 2 H2O + Xylotriose ⇌ 3 D-Xylose in the cytosol. Exo-xylosidase, encoded by WP_066151939.1.

Genes: WP_084372518.1, WP_066151939.1

Subsystem: Xylan Metabolism